Organism: Actinidia chinensis
Source: PlantRegMap
Method: promoter scan with the factor's binding motif, no further support

Genes with the motif in their promoter (447):
Achn000931, Achn001271, Achn001601, Achn002311, Achn003061, Achn003401, Achn003691, Achn003701, Achn003761, Achn003771, Achn005791, Achn005911, Achn006641, Achn006721, Achn007121, Achn008681, Achn008751, Achn009711, Achn009831, Achn010041, Achn010841, Achn012221, Achn013861, Achn013871, Achn014641,
Achn015691, Achn016711, Achn016841, Achn018501, Achn019051, Achn022971, Achn024721, Achn024941, Achn025321, Achn025971, Achn026291, Achn026391, Achn027111, Achn027471, Achn030811, Achn031421, Achn031641, Achn033381, Achn033651, Achn034011, Achn034291, Achn035001, Achn037761, Achn038201, Achn038741,
Achn039661, Achn040241, Achn040621, Achn041551, Achn043481, Achn043821, Achn043831, Achn045101, Achn046361, Achn047691, Achn047741, Achn047971, Achn048351, Achn048411, Achn050801, Achn051001, Achn054031, Achn054351, Achn055701, Achn057361, Achn057871, Achn057881, Achn058241, Achn058341, Achn059231,
Achn059671, Achn061171, Achn063781, Achn064391, Achn066151, Achn066381, Achn066681, Achn066761, Achn067571, Achn067721, Achn067841, Achn069421, Achn069671, Achn070891, Achn071851, Achn073201, Achn075291, Achn077061, Achn077141, Achn077411, Achn078391, Achn081611, Achn082781, Achn082981, Achn083651,
Achn083771, Achn085331, Achn086471, Achn086781, Achn087091, Achn087691, Achn088301, Achn088511, Achn090601, Achn092931, Achn095701, Achn096501, Achn098281, Achn098851, Achn098911, Achn099401, Achn099991, Achn100711, Achn101111, Achn102031, Achn102761, Achn103441, Achn104261, Achn104521, Achn104661,
Achn105331, Achn110821, Achn111141, Achn111851, Achn112931, Achn113461, Achn113761, Achn114131, Achn115291, Achn116251, Achn116811, Achn117821, Achn117991, Achn118221, Achn118901, Achn119031, Achn119751, Achn119871, Achn121021, Achn121981, Achn124251, Achn124581, Achn125611, Achn127221, Achn127421,
Achn128421, Achn128981, Achn130161, Achn131261, Achn132081, Achn132431, Achn132831, Achn133391, Achn133491, Achn133711, Achn134081, Achn134771, Achn134931, Achn134941, Achn137171, Achn137661, Achn137751, Achn137791, Achn137931, Achn141241, Achn143521, Achn143601, Achn144591, Achn146451, Achn147251,
Achn147491, Achn147831, Achn151401, Achn151891, Achn154881, Achn155751, Achn157421, Achn159401, Achn160651, Achn162901, Achn163181, Achn163721, Achn163951, Achn166561, Achn166651, Achn166891, Achn167321, Achn167921, Achn168471, Achn169021, Achn170991, Achn171021, Achn171421, Achn171651, Achn172581,
Achn172961, Achn173711, Achn174121, Achn174451, Achn174981, Achn175581, Achn176301, Achn177321, Achn177511, Achn178891, Achn179631, Achn180991, Achn181131, Achn181281, Achn182181, Achn182281, Achn182741, Achn182881, Achn183001, Achn184651, Achn185181, Achn185591, Achn186211, Achn186601, Achn187161,
Achn190261, Achn190551, Achn191841, Achn192631, Achn193681, Achn194431, Achn197011, Achn198021, Achn198711, Achn198741, Achn199311, Achn201131, Achn201411, Achn202321, Achn202901, Achn202911, Achn203721, Achn204111, Achn204171, Achn204271, Achn204281, Achn205941, Achn206011, Achn206351, Achn206501,
Achn206521, Achn207711, Achn208201, Achn211951, Achn214741, Achn215041, Achn215461, Achn216391, Achn218111, Achn219071, Achn219761, Achn221171, Achn222761, Achn223611, Achn224121, Achn224781, Achn225911, Achn226031, Achn226821, Achn227171, Achn227331, Achn228691, Achn230571, Achn230651, Achn231471,
Achn231991, Achn233051, Achn233341, Achn233931, Achn234701, Achn234721, Achn235991, Achn236211, Achn236491, Achn239131, Achn242421, Achn244671, Achn244881, Achn247001, Achn247641, Achn250781, Achn251551, Achn251771, Achn252331, Achn252971, Achn253461, Achn253941, Achn256791, Achn257081, Achn257281,
Achn258861, Achn259011, Achn261771, Achn262561, Achn263141, Achn264011, Achn267181, Achn267311, Achn267371, Achn267431, Achn270331, Achn272721, Achn273341, Achn274261, Achn274421, Achn275811, Achn276341, Achn276621, Achn278751, Achn279281, Achn280501, Achn281071, Achn281501, Achn282561, Achn283231,
Achn283361, Achn283401, Achn283931, Achn285461, Achn285521, Achn285581, Achn285661, Achn285681, Achn285981, Achn288531, Achn290371, Achn292491, Achn292561, Achn292931, Achn293091, Achn293551, Achn295621, Achn295691, Achn296071, Achn297251, Achn298101, Achn299811, Achn302831, Achn303651, Achn304111,
Achn304521, Achn305181, Achn306641, Achn307751, Achn309171, Achn309691, Achn310101, Achn310431, Achn310461, Achn310901, Achn311531, Achn313371, Achn314171, Achn316761, Achn317351, Achn317631, Achn319281, Achn319551, Achn319701, Achn319831, Achn319851, Achn319901, Achn321561, Achn323811, Achn323921,
Achn323931, Achn323971, Achn324431, Achn324481, Achn325101, Achn327791, Achn330231, Achn331641, Achn331851, Achn332401, Achn333131, Achn334601, Achn334941, Achn336511, Achn336611, Achn338221, Achn338281, Achn340481, Achn340831, Achn341541, Achn341691, Achn341961, Achn342231, Achn342721, Achn343341,
Achn345641, Achn347481, Achn349211, Achn349671, Achn351861, Achn352121, Achn353231, Achn353551, Achn354851, Achn355901, Achn356231, Achn357561, Achn357671, Achn359011, Achn362421, Achn363831, Achn365291, Achn366411, Achn367361, Achn368421, Achn370631, Achn372921, Achn372931, Achn373161, Achn373721,
Achn375001, Achn375201, Achn375331, Achn376461, Achn376541, Achn376771, Achn378211, Achn378911, Achn379451, Achn379551, Achn380631, Achn382801, Achn383061, Achn383601, Achn385081, Achn385691, Achn386091, Achn387571, Achn387921, Achn389531, Achn389601, Achn389791

Regulon: Achn166541 targets
